Organism: Sphingomonas pseudosanguinis. Proteins placed by automatic annotation (unreviewed entries).

Sub-pathway: IMP from 5-formamido-1-(5-phospho-D-ribosyl)imidazole-4-carboxamide
Step 1 of 1: IMP cyclohydrolase (EC 3.5.4.10); phosphoribosylaminoimidazolecarboxamide formyltransferase (EC 2.1.2.3). Genes: purH (GGR48_003403, A0A7W6F4X7)
  IMP + H2O = 5-formamido-1-(5-phospho-D-ribosyl)imidazole-4-carboxamide [RHEA:18445]
  (6R)-10-formyltetrahydrofolate + 5-amino-1-(5-phospho-beta-D-ribosyl)imidazole-4-carboxamide = 5-formamido-1-(5-phospho-D-ribosyl)imidazole-4-carboxamide + (6S)-5,6,7,8-tetrahydrofolate [RHEA:22192]

Sub-pathway: N(1)-(5-phospho-D-ribosyl)glycinamide from 5-phospho-alpha-D-ribose 1-diphosphate
Step 1 of 2: amidophosphoribosyltransferase (EC 2.4.2.14). Genes: purF (GGR48_002101, A0A7W6F3D5)
  5-phospho-beta-D-ribosylamine + L-glutamate + diphosphate = 5-phospho-alpha-D-ribose 1-diphosphate + L-glutamine + H2O [RHEA:14905]
Step 2 of 2: phosphoribosylamine--glycine ligase (EC 6.3.4.13). Genes: purD (GGR48_000123, A0A7W6A998)
  5-phospho-beta-D-ribosylamine + glycine + ATP = N(1)-(5-phospho-beta-D-ribosyl)glycinamide + ADP + phosphate + H(+) [RHEA:17453]

Sub-pathway: N(2)-formyl-N(1)-(5-phospho-D-ribosyl)glycinamide from N(1)-(5-phospho-D-ribosyl)glycinamide (10-formyl THF route)
Step 1 of 1: phosphoribosylglycinamide formyltransferase 1 (EC 2.1.2.2). Genes: purN (GGR48_001062, A0A7W6AA24)
  N(1)-(5-phospho-beta-D-ribosyl)glycinamide + (6R)-10-formyltetrahydrofolate = N(2)-formyl-N(1)-(5-phospho-beta-D-ribosyl)glycinamide + (6S)-5,6,7,8-tetrahydrofolate + H(+) [RHEA:15053]

Sub-pathway: 5-amino-1-(5-phospho-D-ribosyl)imidazole from N(2)-formyl-N(1)-(5-phospho-D-ribosyl)glycinamide
Step 1 of 2: phosphoribosylformylglycinamidine synthase (EC 6.3.5.3). Genes: purL (GGR48_002833, A0A7W6ADX4), purS (GGR48_003461, A0A7W6F4J5)
  N(2)-formyl-N(1)-(5-phospho-beta-D-ribosyl)glycinamide + L-glutamine + ATP + H2O = 2-formamido-N(1)-(5-O-phospho-beta-D-ribosyl)acetamidine + L-glutamate + ADP + phosphate + H(+) [RHEA:17129]
Step 1 of 2: phosphoribosylformylglycinamidine synthase (EC 6.3.5.3); glutaminase (EC 3.5.1.2). Genes: purQ (GGR48_003462, A0A7W6F4M1)
  N(2)-formyl-N(1)-(5-phospho-beta-D-ribosyl)glycinamide + L-glutamine + ATP + H2O = 2-formamido-N(1)-(5-O-phospho-beta-D-ribosyl)acetamidine + L-glutamate + ADP + phosphate + H(+) [RHEA:17129]
  L-glutamine + H2O = L-glutamate + NH4(+) [RHEA:15889]
Step 2 of 2: phosphoribosylformylglycinamidine cyclo-ligase (EC 6.3.3.1). Genes: purM (GGR48_001063, A0A7W6AB93)
  2-formamido-N(1)-(5-O-phospho-beta-D-ribosyl)acetamidine + ATP = 5-amino-1-(5-phospho-beta-D-ribosyl)imidazole + ADP + phosphate + H(+) [RHEA:23032]

Sub-pathway: 5-amino-1-(5-phospho-D-ribosyl)imidazole-4-carboxylate from 5-amino-1-(5-phospho-D-ribosyl)imidazole (N5-CAIR route)
Step 1 of 2: 5-(carboxyamino)imidazole ribonucleotide synthase (EC 6.3.4.18). Genes: purK (GGR48_000138, A0A7W6A9A9)
  5-amino-1-(5-phospho-beta-D-ribosyl)imidazole + hydrogencarbonate + ATP = 5-carboxyamino-1-(5-phospho-D-ribosyl)imidazole + ADP + phosphate + 2 H(+) [RHEA:19317]
Step 2 of 2: 5-(carboxyamino)imidazole ribonucleotide mutase (EC 5.4.99.18). Genes: purE (GGR48_000139, A0A7W6ABK5)
  5-carboxyamino-1-(5-phospho-D-ribosyl)imidazole + H(+) = 5-amino-1-(5-phospho-D-ribosyl)imidazole-4-carboxylate [RHEA:13193]

Sub-pathway: 5-amino-1-(5-phospho-D-ribosyl)imidazole-4-carboxamide from 5-amino-1-(5-phospho-D-ribosyl)imidazole-4-carboxylate
Step 1 of 2: phosphoribosylaminoimidazolesuccinocarboxamide synthase (EC 6.3.2.6). Genes: purC (GGR48_003460, A0A7W6AI78)
  5-amino-1-(5-phospho-D-ribosyl)imidazole-4-carboxylate + L-aspartate + ATP = (2S)-2-[5-amino-1-(5-phospho-beta-D-ribosyl)imidazole-4-carboxamido]succinate + ADP + phosphate + 2 H(+) [RHEA:22628]
Step 2 of 2: adenylosuccinate lyase (EC 4.3.2.2). Genes: GGR48_000757 (A0A7W6F1V9)
  N(6)-(1,2-dicarboxyethyl)-AMP = fumarate + AMP [RHEA:16853]
  (2S)-2-[5-amino-1-(5-phospho-beta-D-ribosyl)imidazole-4-carboxamido]succinate = 5-amino-1-(5-phospho-beta-D-ribosyl)imidazole-4-carboxamide + fumarate [RHEA:23920]

Sub-pathway: formate from 10-formyl-5,6,7,8-tetrahydrofolate
Step 1 of 1: formyltetrahydrofolate deformylase (EC 3.5.1.10). Genes: purU (GGR48_003239, A0A7W6ABG1)
  (6R)-10-formyltetrahydrofolate + H2O = (6S)-5,6,7,8-tetrahydrofolate + formate + H(+) [RHEA:19833]

Pathway: IMP biosynthesis via de novo pathway (purine metabolism) in Sphingomonas pseudosanguinis.
